Organism: Desulfitobacterium dichloroeliminans LMG P-21439. Proteins placed by automatic annotation (unreviewed entries).

Member: N-acetylglucosaminyldiphosphoundecaprenol N-acetyl-beta-D-mannosaminyltransferase (EC 2.4.1.187). Genes: Desdi_3420 (L0FDS4)
  UDP-N-acetyl-alpha-D-mannosamine + N-acetyl-alpha-D-glucosaminyl-di-trans,octa-cis-undecaprenyl diphosphate = N-acetyl-beta-D-mannosaminyl-(1->4)-N-acetyl-alpha-D-glucosaminyl di-trans,octa-cis-undecaprenyl diphosphate + UDP + H(+) [RHEA:16053]

Pathway: teichoic acid biosynthesis (cell wall biogenesis) in Desulfitobacterium dichloroeliminans LMG P-21439.
